UDP-alpha-D-glucuronate biosynthesis in Balaeniceps rex

Class: Nucleotide-sugar biosynthesis. Proteins placed by automatic annotation (unreviewed entries).

Sub-pathway: UDP-alpha-D-glucuronate from UDP-alpha-D-glucose
Step 1 of 1: UDP-glucose 6-dehydrogenase (EC 1.1.1.22). Genes: Ugdh (BALREX_R05031, A0A7L2USB8)
  UDP-alpha-D-glucose + 2 NAD(+) + H2O = UDP-alpha-D-glucuronate + 2 NADH + 3 H(+) [RHEA:23596]
